Porphyrin metabolism - Thalassospira lucentensis
KEGG pathway tlu00860
Organism: Thalassospira lucentensis (Prokaryotes > Bacteria > Alphaproteobacteria > Thalassospira)
Genes are placed on KEGG's reference pathway by orthology. The organism may not use every step.
Class: Metabolism > Metabolism of cofactors and vitamins

[Cobalamin biosynthesis, cobyrinate a,c-diamide => cobalamin (module M00122, complete in this genome)]
Step 1: Cob(II)yrinate a,c diamide => Adenosyl cobyrinate a,c diamide. 2 ATP + 2 Cob(II)yrinate a,c diamide + [Reduced NADPH---hemoprotein reductase] <=> 2 Triphosphate + 2 Adenosyl cobyrinate a,c diamide + [Oxidized NADPH---hemoprotein reductase] (R12184, EC 2.5.1.17). Catalysed by cob(I)alamin adenosyltransferase: R1T41_05205; cob(I)alamin adenosyltransferase: cobO (R1T41_08360).
Step 2: Adenosyl cobyrinate a,c diamide => Adenosyl cobyrinate hexaamide. Adenosyl cobyrinate a,c diamide + 4 L-Glutamine + 4 ATP + 4 H2O <=> Adenosyl cobyrinate hexaamide + 4 L-Glutamate + 4 Orthophosphate + 4 ADP (R05225, EC 6.3.5.10). Catalysed by adenosylcobyric acid synthase: R1T41_08365.
Step 3: Adenosyl cobyrinate hexaamide => Adenosyl cobinamide. ATP + Adenosyl cobyrinate hexaamide + (R)-1-Aminopropan-2-ol <=> ADP + Orthophosphate + Adenosyl cobinamide (R07302, EC 6.3.1.10). Catalysed by cobalamin biosynthesis protein CobC: cobD (R1T41_13950); adenosylcobinamide-phosphate synthase: cbiB (R1T41_08285).
Step 4: Adenosyl cobinamide => Adenosyl cobinamide phosphate. Adenosyl cobinamide + ATP <=> Adenosyl cobinamide phosphate + ADP (R05221, EC 2.7.1.156). Catalysed by adenosylcobinamide kinase / adenosylcobinamide-phosphate guanylyltransferase: cobU (R1T41_08335). Alternatively: Adenosyl cobinamide + GTP <=> Adenosyl cobinamide phosphate + GDP (R06558, EC 2.7.1.156). Catalysed by adenosylcobinamide kinase / adenosylcobinamide-phosphate guanylyltransferase: cobU.
Alternative to steps 3-4: Adenosyl cobyrinate hexaamide => Adenosyl cobinamide phosphate. Adenosyl cobyrinate hexaamide + D-1-Aminopropan-2-ol O-phosphate + ATP <=> Adenosyl cobinamide phosphate + ADP + Orthophosphate (R06529, EC 6.3.1.10). Catalysed by cobalamin biosynthesis protein CobC: cobD; adenosylcobinamide-phosphate synthase: cbiB.
Step 5: Adenosyl cobinamide phosphate => Adenosine-GDP-cobinamide. Adenosyl cobinamide phosphate + GTP <=> Adenosine-GDP-cobinamide + Diphosphate (R05222, EC 2.7.7.62). Catalysed by adenosylcobinamide kinase / adenosylcobinamide-phosphate guanylyltransferase: cobU.
Step 6: New starting compound: Dimethylbenzimidazole => N1-(5-Phospho-alpha-D-ribosyl)-5,6-dimethylbenzimidazole. Nicotinate D-ribonucleotide + Dimethylbenzimidazole <=> Nicotinate + N1-(5-Phospho-alpha-D-ribosyl)-5,6-dimethylbenzimidazole + H+ (R04148, EC 2.4.2.21). Catalysed by nicotinate-nucleotide--dimethylbenzimidazole phosphoribosyltransferase: cobT (R1T41_08310).
Step 7: N1-(5-Phospho-alpha-D-ribosyl)-5,6-dimethylbenzimidazole => alpha-Ribazole. N1-(5-Phospho-alpha-D-ribosyl)-5,6-dimethylbenzimidazole + H2O <=> alpha-Ribazole + Orthophosphate (R04594, EC 3.1.3.73). Catalysed by alpha-ribazole phosphatase: R1T41_08320.
Step 8: Adenosine-GDP-cobinamide + alpha-Ribazole => Cobamide coenzyme. Cobamide coenzyme + GMP <=> Adenosine-GDP-cobinamide + alpha-Ribazole (R05223, EC 2.7.8.26). Catalysed by adenosylcobinamide-GDP ribazoletransferase: cobS (R1T41_08315).

[Cobalamin biosynthesis, anaerobic, uroporphyrinogen III => sirohydrochlorin => cobyrinate a,c-diamide (module M00924, partly present)]
Step 1: Uroporphyrinogen III => Precorrin 2. 2 S-Adenosyl-L-methionine + Uroporphyrinogen III <=> 2 S-Adenosyl-L-homocysteine + Precorrin 2 (R03194, EC 2.1.1.107). Catalysed by uroporphyrin-III C-methyltransferase / precorrin-2 dehydrogenase / sirohydrochlorin ferrochelatase: R1T41_21820; uroporphyrin-III C-methyltransferase: cobA (R1T41_08415).
Step 2: Precorrin 2 => Sirohydrochlorin. Precorrin 2 + NAD+ <=> Sirohydrochlorin + NADH + H+ (R03947, EC 1.3.1.76). Catalysed by uroporphyrin-III C-methyltransferase / precorrin-2 dehydrogenase / sirohydrochlorin ferrochelatase: R1T41_21820; precorrin-2 dehydrogenase: R1T41_11940.
Step 3: Sirohydrochlorin => Cobalt-sirohydrochlorin. Sirohydrochlorin + Cobalt ion <=> Cobalt-sirohydrochlorin + 2 H+ (R05807, EC 4.99.1.3). Catalysed by sirohydrochlorin cobaltochelatase: R1T41_08280.
Step 4: Cobalt-sirohydrochlorin => Cobalt-factor III. Cobalt-sirohydrochlorin + S-Adenosyl-L-methionine <=> Cobalt-factor III + S-Adenosyl-L-homocysteine (R05808, EC 2.1.1.151). Catalysed by precorrin-2/cobalt-factor-2 C20-methyltransferase: cobI (R1T41_08265).
Step 5: Cobalt-factor III => Cobalt-precorrin 4. S-Adenosyl-L-methionine + Cobalt-factor III + Reduced acceptor <=> S-Adenosyl-L-homocysteine + Cobalt-precorrin 4 + Acceptor (R11580, EC 2.1.1.272). Catalysed by cobalt-precorrin 5A hydrolase / cobalt-factor III methyltransferase / precorrin-3B C17-methyltransferase: cobJ (R1T41_08260).
Step 6: Cobalt-precorrin 4 => Cobalt-precorrin 5A. Cobalt-precorrin 4 + S-Adenosyl-L-methionine <=> Cobalt-precorrin 5A + S-Adenosyl-L-homocysteine (R05810, EC 2.1.1.271). Catalysed by precorrin-4/cobalt-precorrin-4 C11-methyltransferase: cobM (R1T41_08255).
Step 7: Cobalt-precorrin 5A => Cobalt-precorrin 5B. Cobalt-precorrin 5A + H2O <=> Cobalt-precorrin 5B + Acetaldehyde (R07772, EC 3.7.1.12). Catalysed by cobalt-precorrin 5A hydrolase / cobalt-factor III methyltransferase / precorrin-3B C17-methyltransferase: cobJ.
Step 8: Cobalt-precorrin 5B => Cobalt-precorrin 6. Cobalt-precorrin 5B + S-Adenosyl-L-methionine <=> Cobalt-precorrin 6 + S-Adenosyl-L-homocysteine (R07773, EC 2.1.1.195). Catalysed by cobalt-precorrin-5B (C1)-methyltransferase: R1T41_08410.
Step 9: Cobalt-precorrin 6 => Cobalt-dihydro-precorrin 6. Cobalt-precorrin 6 + NADH + H+ <=> Cobalt-dihydro-precorrin 6 + NAD+ (R05812, EC 1.3.1.106). Catalysed by precorrin-6A/cobalt-precorrin-6A reductase: R1T41_08405.
Step 10: Cobalt-dihydro-precorrin 6 => Cobalt-precorrin 7. Cobalt-dihydro-precorrin 6 + S-Adenosyl-L-methionine <=> Cobalt-precorrin 7 + S-Adenosyl-L-homocysteine + CO2 (R07774, EC 2.1.1.196). Catalysed by precorrin-6B C5,15-methyltransferase / cobalt-precorrin-6B C5,C15-methyltransferase: cbiE (R1T41_08270).
Step 11: Cobalt-precorrin 7 => Cobalt-precorrin 8. Cobalt-precorrin 7 + S-Adenosyl-L-methionine <=> Cobalt-precorrin 8 + S-Adenosyl-L-homocysteine (R07775, EC 2.1.1.289). Catalysed by precorrin-6B C5,15-methyltransferase / cobalt-precorrin-6B C5,C15-methyltransferase: cbiE.
Step 12: Cobalt-precorrin 8 <=> Cobyrinate (R05814, EC 5.4.99.60). Catalysed by precorrin-8X/cobalt-precorrin-8 methylmutase: R1T41_08275.
Step 13: Cobyrinate => Cob(II)yrinate a,c diamide. Cobyrinate + 2 L-Glutamine + 2 ATP + 2 H2O <=> Cob(II)yrinate a,c diamide + 2 L-Glutamate + 2 ADP + 2 Orthophosphate (R05815, EC 6.3.5.11). Catalysed by cobyrinic acid a,c-diamide synthase: R1T41_08430.

[Heme biosynthesis, plants and bacteria, glutamate => heme (module M00121, partly present)]
Step 1: L-Glutamate => L-Glutamyl-tRNA(Glu). tRNA(Glu) + L-Glutamate + ATP <=> L-Glutamyl-tRNA(Glu) + Diphosphate + AMP (R05578, EC 6.1.1.17). Catalysed by glutamyl-tRNA synthetase: gltX (R1T41_12045), gltX (R1T41_18960).
Step 2: L-Glutamyl-tRNA(Glu) => (S)-4-Amino-5-oxopentanoate. L-Glutamyl-tRNA(Glu) + NADPH + H+ <=> (S)-4-Amino-5-oxopentanoate + tRNA(Glu) + NADP+ (R04109, EC 1.2.1.70). Catalysed by glutamyl-tRNA reductase: hemA (R1T41_02295).
Step 3: (S)-4-Amino-5-oxopentanoate => 5-Aminolevulinate. Reaction R02272. No gene is listed for this step.
Step 4: 5-Aminolevulinate => Porphobilinogen. 2 5-Aminolevulinate <=> Porphobilinogen + 2 H2O (R00036, EC 4.2.1.24). Catalysed by porphobilinogen synthase: hemB (R1T41_18630).
Step 5: Porphobilinogen => Hydroxymethylbilane. 4 Porphobilinogen + H2O <=> Hydroxymethylbilane + 4 Ammonia (R00084, EC 2.5.1.61). Catalysed by hydroxymethylbilane synthase: hemC (R1T41_06690).
Step 6: Hydroxymethylbilane => Uroporphyrinogen III. Hydroxymethylbilane <=> Uroporphyrinogen III + H2O (R03165, EC 4.2.1.75). Catalysed by uroporphyrinogen-III synthase: R1T41_06695.
Step 7: Uroporphyrinogen III => Coproporphyrinogen III. Uroporphyrinogen III <=> Coproporphyrinogen III + 4 CO2 (R03197, EC 4.1.1.37). Catalysed by uroporphyrinogen decarboxylase: hemE (R1T41_07690).
Step 8: Coproporphyrinogen III => Protoporphyrinogen IX. Coproporphyrinogen III + Oxygen <=> Protoporphyrinogen IX + 2 CO2 + 2 H2O (R03220, EC 1.3.3.3). Catalysed by coproporphyrinogen III oxidase: hemF (R1T41_04140). Alternatively: Coproporphyrinogen III + 2 S-Adenosyl-L-methionine <=> Protoporphyrinogen IX + 2 CO2 + 2 L-Methionine + 2 5'-Deoxyadenosine (R06895, EC 1.3.98.3). Catalysed by oxygen-independent coproporphyrinogen III oxidase: hemN (R1T41_15470).
Step 9: Protoporphyrinogen IX => Protoporphyrin. Protoporphyrinogen IX + 3 Acceptor <=> Protoporphyrin + 3 Reduced acceptor (R12605, EC 1.3.99.-). Catalysed by protoporphyrinogen IX oxidase: hemJ (R1T41_07700).
Step 10: Protoporphyrin => Heme. Protoporphyrin + Fe2+ <=> Heme + 2 H+ (R00310, EC 4.98.1.1). Catalysed by protoporphyrin/coproporphyrin ferrochelatase: hemH (R1T41_07695).

[Cobalamin biosynthesis, aerobic, uroporphyrinogen III => precorrin 2 => cobyrinate a,c-diamide (module M00925, partly present)]
Step 1: Uroporphyrinogen III => Precorrin 2. Reaction R03194 (R1T41_21820, cobA), as in step 1 of module M00924.
Step 2: Precorrin 2 => Precorrin 3A. S-Adenosyl-L-methionine + Precorrin 2 <=> S-Adenosyl-L-homocysteine + Precorrin 3A + H+ (R03948, EC 2.1.1.130). Catalysed by precorrin-2/cobalt-factor-2 C20-methyltransferase: cobI.
Step 3: Precorrin 3A => Precorrin 3B. Reaction R05217. No gene is listed for this step.
Step 4: Precorrin 3B => Precorrin 4. S-Adenosyl-L-methionine + Precorrin 3B <=> S-Adenosyl-L-homocysteine + Precorrin 4 (R05180, EC 2.1.1.131). Catalysed by cobalt-precorrin 5A hydrolase / cobalt-factor III methyltransferase / precorrin-3B C17-methyltransferase: cobJ.
Step 5: Precorrin 4 => Precorrin 5. S-Adenosyl-L-methionine + Precorrin 4 <=> S-Adenosyl-L-homocysteine + Precorrin 5 (R05181, EC 2.1.1.133). Catalysed by precorrin-4/cobalt-precorrin-4 C11-methyltransferase: cobM.
Step 6: Precorrin 5 => Precorrin 6X. Reaction R05219. No gene is listed for this step.
Step 7: Precorrin 6X => Precorrin 6Y. Precorrin 6Y + NADP+ <=> Precorrin 6X + NADPH + H+ (R05150, EC 1.3.1.54). Catalysed by precorrin-6A/cobalt-precorrin-6A reductase: R1T41_08405.
Step 8: Precorrin 6Y => Precorrin 8X. 2 S-Adenosyl-L-methionine + Precorrin 6Y <=> 2 S-Adenosyl-L-homocysteine + Precorrin 8X + CO2 (R05149, EC 2.1.1.132). Catalysed by precorrin-6B C5,15-methyltransferase / cobalt-precorrin-6B C5,C15-methyltransferase: cbiE.
Step 9: Precorrin 8X <=> Hydrogenobyrinate (R05177, EC 5.4.99.61). Catalysed by precorrin-8X/cobalt-precorrin-8 methylmutase: R1T41_08275.
Step 10: Hydrogenobyrinate => Hydrogenobyrinate a,c diamide. Hydrogenobyrinate + 2 L-Glutamine + 2 ATP + 2 H2O <=> Hydrogenobyrinate a,c diamide + 2 Orthophosphate + 2 L-Glutamate + 2 ADP (R05224, EC 6.3.5.9). Catalysed by cobyrinic acid a,c-diamide synthase: R1T41_08430.
Step 11: Hydrogenobyrinate a,c diamide => Cob(II)yrinate a,c diamide. Hydrogenobyrinate a,c diamide + Cobalt ion + ATP + H2O <=> Cob(II)yrinate a,c diamide + Orthophosphate + ADP + H+ (R05227, EC 6.6.1.2). Catalysed by cobaltochelatase CobN: cobN (R1T41_08345); cobaltochelatase CobS: cobS (R1T41_10535); cobaltochelatase CobT: cobT (R1T41_10540).

[Further reactions]
Coproporphyrin III => Fe-coproporphyrin III. Fe-coproporphyrin III + 2 H+ <=> Coproporphyrin III + Fe2+ (R11329, EC 4.99.1.9). Catalysed by protoporphyrin/coproporphyrin ferrochelatase: hemH.
Sirohydrochlorin => Siroheme. Siroheme + 2 H+ <=> Fe2+ + Sirohydrochlorin (R02864, EC 4.99.1.4). Catalysed by uroporphyrin-III C-methyltransferase / precorrin-2 dehydrogenase / sirohydrochlorin ferrochelatase: R1T41_21820.
Cob(I)yrinate a,c diamide => Adenosyl cobyrinate a,c diamide. Cob(I)yrinate a,c diamide + ATP <=> Adenosyl cobyrinate a,c diamide + Triphosphate (R05220, EC 2.5.1.17). Catalysed by cob(I)alamin adenosyltransferase: R1T41_05205; cob(I)alamin adenosyltransferase: cobO.
Uroporphyrinogen I => Coproporphyrinogen I. Uroporphyrinogen I <=> Coproporphyrinogen I + 4 CO2 (R04972, EC 4.1.1.37). Catalysed by uroporphyrinogen decarboxylase: hemE.
Fe2+ => Fe3+. Oxygen + 4 Fe2+ + 4 H+ <=> 4 Fe3+ + 2 H2O (R00078, EC 1.16.3.1). Catalysed by bacterioferritin: bfr (R1T41_19535), bfr (R1T41_19540).
Heme => Heme O. Heme + H2O + trans,trans-Farnesyl diphosphate <=> Heme O + Diphosphate (R07411, EC 2.5.1.141). Catalysed by heme o synthase: cyoE (R1T41_05040).
Heme O => Heme A. Heme O + H2O + 2 Acceptor <=> Heme A + 2 Reduced acceptor (R07412, EC 1.17.99.9). Catalysed by heme a synthase: R1T41_11935.
Heme => Biliverdin-IX-delta + Fe2+. Heme + 3 Reduced acceptor + 3 Oxygen <=> Biliverdin-IX-delta + CO + Fe2+ + 3 Acceptor + 3 H2O (R11816, EC 1.14.99.58). Catalysed by heme oxygenase (biliverdin-IX-beta and delta-forming): R1T41_08105; heme oxygenase (biliverdin-IX-beta and delta-forming): R1T41_09150.
Heme => Biliverdin-IX-beta + Fe2+. Heme + 3 Reduced acceptor + 3 Oxygen <=> Biliverdin-IX-beta + CO + Fe2+ + 3 Acceptor + 3 H2O (R11817, EC 1.14.99.58). Catalysed by heme oxygenase (biliverdin-IX-beta and delta-forming): R1T41_08105; heme oxygenase (biliverdin-IX-beta and delta-forming): R1T41_09150.
Cob(I)alamin => Cobamide coenzyme. ATP + Cob(I)alamin <=> Triphosphate + Cobamide coenzyme (R01492, EC 2.5.1.17). Catalysed by cob(I)alamin adenosyltransferase: R1T41_05205; cob(I)alamin adenosyltransferase: cobO.
Cobinamide => Adenosyl cobinamide. ATP + Cobinamide <=> Triphosphate + Adenosyl cobinamide (R07268, EC 2.5.1.17). Catalysed by cob(I)alamin adenosyltransferase: R1T41_05205; cob(I)alamin adenosyltransferase: cobO.

[Modules complete in this genome]
Cobalamin biosynthesis, cobyrinate a,c-diamide => cobalamin (M00122)
